Tetrahydrofolate biosynthesis in Zancudomyces culisetae

Class: Cofactor biosynthesis. Proteins placed by automatic annotation (unreviewed entries).

Sub-pathway: 4-aminobenzoate from chorismate
Step 1 of 2: aminodeoxychorismate synthase (EC 2.6.1.85). Genes: AX774_g5998 (A0A1R1PI85), AX774_g3313 (A0A1R1PQK0)
  chorismate + L-glutamine = 4-amino-4-deoxychorismate + L-glutamate [RHEA:11672]

Sub-pathway: 7,8-dihydrofolate from 2-amino-4-hydroxy-6-hydroxymethyl-7,8-dihydropteridine diphosphate and 4-aminobenzoate
Step 1 of 2: dihydropteroate synthase (EC 2.5.1.15); 2-amino-4-hydroxy-6-hydroxymethyldihydropteridine diphosphokinase (EC 2.7.6.3). Genes: AX774_g4954 (A0A1R1PKW1)
  (7,8-dihydropterin-6-yl)methyl diphosphate + 4-aminobenzoate = 7,8-dihydropteroate + diphosphate [RHEA:19949]
  6-hydroxymethyl-7,8-dihydropterin + ATP = (7,8-dihydropterin-6-yl)methyl diphosphate + AMP + H(+) [RHEA:11412]
